Pathway: Folate biosynthesis - Streptococcus canis
KEGG pathway scai00790
Organism: Streptococcus canis (Prokaryotes > Bacteria > Bacilli > Streptococcus)
Genes are placed on KEGG's reference pathway by orthology. The organism may not use every step.
Class: Metabolism > Metabolism of cofactors and vitamins

## Tetrahydrofolate biosynthesis, GTP => THF (module M00126, partly present)
(1) GTP => Formamidopyrimidine nucleoside triphosphate. GTP + H2O <=> Formamidopyrimidine nucleoside triphosphate (R00428, EC 3.5.4.16). Catalysed by GTP cyclohydrolase IA: folE (NCTC12191_01521).
(2) Formamidopyrimidine nucleoside triphosphate => 2,5-Diaminopyrimidine nucleoside triphosphate. Formamidopyrimidine nucleoside triphosphate + H2O <=> 2,5-Diaminopyrimidine nucleoside triphosphate + Formate (R05046, EC 3.5.4.16). Catalysed by GTP cyclohydrolase IA: folE.
(3) 2,5-Diaminopyrimidine nucleoside triphosphate <=> 2,5-Diamino-6-(5'-triphosphoryl-3',4'-trihydroxy-2'-oxopentyl)-amino-4-oxopyrimidine (R05048, EC 3.5.4.16). Catalysed by GTP cyclohydrolase IA: folE.
(4) 2,5-Diamino-6-(5'-triphosphoryl-3',4'-trihydroxy-2'-oxopentyl)-amino-4-oxopyrimidine => 7,8-Dihydroneopterin 3'-triphosphate. 7,8-Dihydroneopterin 3'-triphosphate + H2O <=> 2,5-Diamino-6-(5'-triphosphoryl-3',4'-trihydroxy-2'-oxopentyl)-amino-4-oxopyrimidine (R04639, EC 3.5.4.16). Catalysed by GTP cyclohydrolase IA: folE.
(5) 7,8-Dihydroneopterin 3'-triphosphate => Dihydroneopterin phosphate. Reaction R04638. No gene is listed for this step.
(6) Dihydroneopterin phosphate => 7,8-Dihydroneopterin. Reaction R04621. No gene is listed for this step.
(7) 7,8-Dihydroneopterin => 6-(Hydroxymethyl)-7,8-dihydropterin. 7,8-Dihydroneopterin <=> Glycolaldehyde + 6-(Hydroxymethyl)-7,8-dihydropterin (R03504, EC 4.1.2.25). Catalysed by 7,8-dihydroneopterin aldolase/epimerase/oxygenase: folB (NCTC12191_01523).
(8) 6-(Hydroxymethyl)-7,8-dihydropterin => 6-Hydroxymethyl-7,8-dihydropterin diphosphate. ATP + 6-(Hydroxymethyl)-7,8-dihydropterin <=> AMP + 6-Hydroxymethyl-7,8-dihydropterin diphosphate (R03503, EC 2.7.6.3). Catalysed by 2-amino-4-hydroxy-6-hydroxymethyldihydropteridine diphosphokinase: folK (NCTC12191_01524).
(9) From the product of step 7: 6-(Hydroxymethyl)-7,8-dihydropterin => Dihydropteroate. 6-(Hydroxymethyl)-7,8-dihydropterin + 4-Aminobenzoate <=> Dihydropteroate + H2O (R03066, EC 2.5.1.15). Catalysed by dihydropteroate synthase: folP (NCTC12191_01522).
(10) From the product of step 8: 6-Hydroxymethyl-7,8-dihydropterin diphosphate => Dihydropteroate. 6-Hydroxymethyl-7,8-dihydropterin diphosphate + 4-Aminobenzoate <=> Diphosphate + Dihydropteroate (R03067, EC 2.5.1.15). Catalysed by dihydropteroate synthase: folP.
(11) Dihydropteroate => Dihydrofolate. ATP + Dihydropteroate + L-Glutamate <=> ADP + Orthophosphate + Dihydrofolate (R02237, EC 6.3.2.12, 6.3.2.17). Catalysed by dihydrofolate synthase / folylpolyglutamate synthase: folC.1 (NCTC12191_01520), fgs (NCTC12191_01859).
(12) Dihydrofolate <=> Tetrahydrofolate. Tetrahydrofolate + NAD+ <=> Dihydrofolate + NADH + H+ (R00936, EC 1.5.1.3). Catalysed by dihydrofolate reductase: dyr (NCTC12191_01806). Alternatively: Tetrahydrofolate + NADP+ <=> Dihydrofolate + NADPH + H+ (R00939, EC 1.5.1.3). Catalysed by dihydrofolate reductase: dyr.

## Further reactions
- 7,8-Dihydroneopterin => 7,8-Dihydroxanthopterin. 7,8-Dihydroneopterin + Oxygen <=> 7,8-Dihydroxanthopterin + Formate + Glycolaldehyde (R11037, EC 1.13.11.81). Catalysed by 7,8-dihydroneopterin aldolase/epimerase/oxygenase: folB.
- 7,8-Dihydroneopterin <=> 7,8-Dihydromonapterin (R11073, EC 5.1.99.8). Catalysed by 7,8-dihydroneopterin aldolase/epimerase/oxygenase: folB.
- Dihydrofolate <=> Folate. Dihydrofolate + NAD+ <=> Folate + NADH + H+ (R02235, EC 1.5.1.3). Catalysed by dihydrofolate reductase: dyr.
- Folate => Tetrahydrofolate. Tetrahydrofolate + 2 NAD+ <=> Folate + 2 NADH + 2 H+ (R00937, EC 1.5.1.3). Catalysed by dihydrofolate reductase: dyr.
- Tetrahydrofolate <=> THF-L-glutamate. ATP + Tetrahydrofolate + L-Glutamate <=> ADP + Orthophosphate + THF-L-glutamate (R00942, EC 6.3.2.17). Catalysed by dihydrofolate synthase / folylpolyglutamate synthase: folC.1, fgs.
- Folate => Tetrahydrofolate. Tetrahydrofolate + 2 NADP+ <=> Folate + 2 NADPH + 2 H+ (R00940, EC 1.5.1.3). Catalysed by dihydrofolate reductase: dyr.
- Dihydrofolate <=> Folate. Dihydrofolate + NADP+ <=> Folate + NADPH + H+ (R02236, EC 1.5.1.3). Catalysed by dihydrofolate reductase: dyr.
- 7,8-Dihydrobiopterin => Tetrahydrobiopterin. Tetrahydrobiopterin + NADP+ <=> 7,8-Dihydrobiopterin + NADPH + H+ (R11765, EC 1.5.1.3). Catalysed by dihydrofolate reductase: dyr.
- Chorismate => 4-Amino-4-deoxychorismate. Chorismate + L-Glutamine <=> 4-Amino-4-deoxychorismate + L-Glutamate (R01716, EC 2.6.1.85). Catalysed by para-aminobenzoate synthetase / 4-amino-4-deoxychorismate lyase: pabB (NCTC12191_00324).
- 4-Amino-4-deoxychorismate => 4-Aminobenzoate. 4-Amino-4-deoxychorismate <=> 4-Aminobenzoate + Pyruvate (R05553, EC 4.1.3.38). Catalysed by para-aminobenzoate synthetase / 4-amino-4-deoxychorismate lyase: pabB.
- THF-polyglutamate <=> THF-polyglutamate. ATP + THF-polyglutamate(n) + L-Glutamate <=> ADP + Orthophosphate + THF-polyglutamate(n+1) (R04241, EC 6.3.2.17). Catalysed by dihydrofolate synthase / folylpolyglutamate synthase: folC.1, fgs.
